One subsystem of ecModel_batch_curated (Yeast-Species-GEMs, ec_Komagataella_pastoris_GEM), a genome-scale metabolic model of Komagataella pastoris: 115 reactions and 16 genes.

- 3-oxooctadecanoyl-CoA + CoA -> acetyl-CoA + palmitoyl-CoA in the peroxisome. acetyl-CoA C-acyltransferase (palmitoyl-CoA) (EC 2.3.1.16), encoded by POT1.
- oxygen + palmitoyl-CoA -> hexadec-2-enoyl-CoA + hydrogen peroxide in the peroxisome. acyl-CoA oxidase (hexadecanoyl-CoA) (EC 1.3.3.6), encoded by POX1.
- AMP + diphosphate + palmitoyl-CoA -> ATP + CoA + palmitate in the peroxisome. fatty-acid--CoA ligase (hexadecanoate) (reversible) (EC 6.2.1.3), encoded by FAA2.
- ATP + CoA + palmitate -> AMP + diphosphate + palmitoyl-CoA in the peroxisome. fatty-acid--CoA ligase (hexadecanoate) (EC 6.2.1.3), encoded by FAA2.
- 3-oxohexacosanoyl-CoA + CoA -> acetyl-CoA + tetracosanoyl-CoA in the peroxisome. acetyl-CoA C-acyltransferase (tetracosanoyl-CoA) (EC 2.3.1.16), encoded by POT1.
- oxygen + tetracosanoyl-CoA -> hydrogen peroxide + trans-tetracos-2-enoyl-CoA in the peroxisome. acyl-CoA oxidase (tetracosanoyl-CoA) (EC 1.3.3.6), encoded by POX1.
- 3-oxopalmitoyl-CoA + CoA -> acetyl-CoA + myristoyl-CoA in the peroxisome. acetyl-CoA C-acyltransferase (myristoyl-CoA) (EC 2.3.1.16), encoded by POT1.
- myristoyl-CoA + oxygen -> hydrogen peroxide + trans-tetradec-2-enoyl-CoA in the peroxisome. acyl-CoA oxidase (tetradecanoyl-CoA) (EC 1.3.3.6), encoded by POX1.
- AMP + diphosphate + myristoyl-CoA -> ATP + CoA + myristate in the peroxisome. fatty-acid--CoA ligase (tetradecanoate) (reversible) (EC 6.2.1.3), encoded by FAA2.
- ATP + CoA + myristate -> AMP + diphosphate + myristoyl-CoA in the peroxisome. fatty-acid--CoA ligase (tetradecanoate) (EC 6.2.1.3), encoded by FAA2.
- 3-oxotetradecanoyl-CoA + CoA -> acetyl-CoA + lauroyl-CoA in the peroxisome. acetyl-CoA C-acyltransferase (lauroyl-CoA) (EC 2.3.1.16), encoded by POT1.
- lauroyl-CoA + oxygen -> hydrogen peroxide + trans-dodec-2-enoyl-CoA in the peroxisome. acyl-CoA oxidase (dodecanoyl-CoA) (EC 1.3.3.6), encoded by POX1.
- AMP + diphosphate + lauroyl-CoA -> ATP + CoA + laurate in the peroxisome. fatty-acid--CoA ligase (dodecanoate) (reversible) (EC 6.2.1.3), encoded by FAA2.
- ATP + CoA + laurate -> AMP + diphosphate + lauroyl-CoA in the peroxisome. fatty-acid--CoA ligase (dodecanoate) (EC 6.2.1.3), encoded by FAA2.
- 3-oxodecanoyl-CoA + CoA -> acetyl-CoA + octanoyl-CoA in the peroxisome. acetyl-CoA C-acyltransferase (octanoyl-CoA) (EC 2.3.1.16), encoded by POT1.
- octanoyl-CoA + oxygen -> hydrogen peroxide + trans-oct-2-enoyl-CoA in the peroxisome. acyl-CoA oxidase (octanoyl-CoA) (EC 1.3.3.6), encoded by POX1.
- AMP + diphosphate + octanoyl-CoA -> ATP + CoA + octanoate in the peroxisome. fatty-acid--CoA ligase (octanoate) (reversible) (EC 6.2.1.3), encoded by FAA2.
- ATP + CoA + octanoate -> AMP + diphosphate + octanoyl-CoA in the peroxisome. fatty-acid--CoA ligase (octanoate) (EC 6.2.1.3), encoded by FAA2.
- 3-oxolauroyl-CoA + CoA -> acetyl-CoA + decanoyl-CoA in the peroxisome. acetyl-CoA C-acyltransferase (decanoyl-CoA) (EC 2.3.1.16), encoded by POT1.
- decanoyl-CoA + oxygen -> hydrogen peroxide + trans-dec-2-enoyl-CoA in the peroxisome. acyl-CoA oxidase (decanoyl-CoA) (EC 1.3.3.6), encoded by POX1.
- AMP + decanoyl-CoA + diphosphate -> ATP + CoA + decanoate in the peroxisome. fatty-acid--CoA ligase (decanoate) (reversible) (EC 6.2.1.3), encoded by FAA2.
- ATP + CoA + decanoate -> AMP + decanoyl-CoA + diphosphate in the peroxisome. fatty-acid--CoA ligase (decanoate) (EC 6.2.1.3), encoded by FAA2.
- hexacosanoyl-CoA + oxygen -> hydrogen peroxide + trans-hexacos-2-enoyl-CoA in the peroxisome. acyl-CoA oxidase (hexacosanoyl-CoA) (EC 1.3.3.6), encoded by POX1.
- acetaldehyde + H+ + NADH -> ethanol + NAD in the mitochondrion. mitochondrial alcohol dehydrogenase (EC 1.1.1.1), encoded by ADH3.
- 2-methylbutanal + H+ + NADH -> 2-methylbutanol + NAD in the mitochondrion. aldehyde dehydrogenase (2-methylbutanol, NAD) (EC 1.1.1.1), encoded by ADH3.
- H+ + NADH + phenylacetaldehyde -> 2-phenylethanol + NAD in the mitochondrion. aldehyde dehydrogenase (2-phenylethanol, NAD) (EC 1.1.1.1), encoded by ADH3.
- acetaldehyde + H2O + NAD -> acetate + 2 H+ + NADH in the mitochondrion. aldehyde dehydrogenase (acetylaldehyde, NAD) (EC 1.2.1.5), encoded by ALD4.
- acetaldehyde + H2O + NADP(+) -> acetate + 2 H+ + NADPH in the mitochondrion. aldehyde dehydrogenase (acetylaldehyde, NADP) (EC 1.2.1.5), encoded by ALD5 or ALD4.
- H2O + indol-3-ylacetaldehyde + NAD -> 2 H+ + indole-3-acetate + NADH in the mitochondrion. aldehyde dehydrogenase (indole-3-acetaldehyde, NAD) (EC 1.2.1.5), encoded by ALD4.
- H2O + indol-3-ylacetaldehyde + NADP(+) -> 2 H+ + indole-3-acetate + NADPH in the cytoplasm. aldehyde dehydrogenase (indole-3-acetaldehyde, NADP) (EC 1.2.1.4), encoded by ALD6.
- H2O + indol-3-ylacetaldehyde + NADP(+) -> 2 H+ + indole-3-acetate + NADPH in the mitochondrion. aldehyde dehydrogenase (indole-3-acetaldehyde, NADP) (EC 1.2.1.5), encoded by ALD5 or ALD4.
- 3-methylbutanal + H+ + NADH -> isoamylol + NAD in the mitochondrion. aldehyde dehydrogenase (isoamyl alcohol, NAD) (EC 1.1.1.1), encoded by ADH3.
- H+ + isobutyraldehyde + NADH -> isobutanol + NAD in the mitochondrion. aldehyde dehydrogenase (isobutyl alcohol, NAD) (EC 1.1.1.1), encoded by ADH3.
- H+ + indol-3-ylacetaldehyde + NADH -> NAD + tryptophol in the mitochondrion. aldehyde dehydrogenase (tryptophol, NAD) (EC 1.1.1.1), encoded by ADH3.
- 4-aminobutanal + H2O + NAD -> gamma-aminobutyrate + 2 H+ + NADH in the mitochondrion. Aminobutyraldehyde dehydrogenase (EC 1.2.1.5), encoded by ALD4.
- CoA + acetoacetyl-CoA -> 2 acetyl-CoA in the peroxisome. acetyl-CoA C-acyltransferase (acetyl-CoA) (EC 2.3.1.16), encoded by POT1.
- CoA + 3-oxohexanoyl-CoA -> acetyl-CoA + butanoyl-CoA in the peroxisome. acetyl-CoA C-acyltransferase (butanoyl-CoA) (EC 2.3.1.16), encoded by POT1.
- oxygen + butanoyl-CoA -> hydrogen peroxide + but-2-enoyl-CoA in the peroxisome. acyl-CoA oxidase (butanoyl-CoA) (EC 1.3.3.6), encoded by POX1.
- CoA + 3-oxooctanoyl-CoA -> acetyl-CoA + hexanoyl-CoA in the peroxisome. acetyl-CoA C-acyltransferase (hexanoyl-CoA) (EC 2.3.1.16), encoded by POT1.
- oxygen + hexanoyl-CoA -> hydrogen peroxide + trans-hex-2-enoyl-CoA in the peroxisome. acyl-CoA oxidase (hexanoyl-CoA) (EC 1.3.3.6), encoded by POX1.
- CoA + 3-oxoicosanoyl-CoA -> acetyl-CoA + stearoyl-CoA in the peroxisome. acetyl-CoA C-acyltransferase (stearoyl-CoA) (EC 2.3.1.16), encoded by POT1.
- oxygen + stearoyl-CoA -> hydrogen peroxide + trans-octadec-2-enoyl-CoA in the peroxisome. acyl-CoA oxidase (octadecanoyl-CoA) (EC 1.3.3.6), encoded by POX1.
- AMP + diphosphate + stearoyl-CoA -> ATP + CoA + stearate in the peroxisome. fatty-acid--CoA ligase (octadecanoate), peroxisome (reversible) (EC 6.2.1.3), encoded by FAA2.
- ATP + CoA + stearate -> AMP + diphosphate + stearoyl-CoA in the peroxisome. fatty-acid--CoA ligase (octadecanoate), peroxisome (EC 6.2.1.3), encoded by FAA2.
- CoA + 3-oxodocosanoyl-CoA -> acetyl-CoA + icosanoyl-CoA in the peroxisome. acetyl-CoA C-acyltransferase (icosanoyl-CoA) (EC 2.3.1.16), encoded by POT1.
- oxygen + icosanoyl-CoA -> hydrogen peroxide + trans-icos-2-enoyl-CoA in the peroxisome. acyl-CoA oxidase (icosanoyl-CoA) (EC 1.3.3.6), encoded by POX1.
- CoA + 3-oxotetracosanoyl-CoA -> acetyl-CoA + docosanoyl-CoA in the peroxisome. acetyl-CoA C-acyltransferase (docosanoyl-CoA) (EC 2.3.1.16), encoded by POT1.
- oxygen + docosanoyl-CoA -> hydrogen peroxide + trans-docos-2-enoyl-CoA in the peroxisome. acyl-CoA oxidase (docosanoyl-CoA) (EC 1.3.3.6), encoded by POX1.
- CoA + 3-oxo-cis-hexadec-9-enoyl-CoA -> acetyl-CoA + cis-tetradec-7-enoyl-CoA in the peroxisome. acetyl-CoA C-acyltransferase (cis-tetradec-7-enoyl-CoA) (EC 2.3.1.16), encoded by POT1.
- oxygen + cis-tetradec-7-enoyl-CoA -> hydrogen peroxide + trans-2,cis-7-tetradecadienoyl-CoA in the peroxisome. acyl-CoA oxidase (cis-tetradec-7-enoyl-CoA) (EC 1.3.3.6), encoded by POX1.
- CoA + 3-oxo-cis-tetradec-7-enoyl-CoA -> acetyl-CoA + cis-dodec-5-enoyl-CoA in the peroxisome. acetyl-CoA C-acyltransferase (cis-dodec-5-enoyl-CoA) (EC 2.3.1.16), encoded by POT1.
- oxygen + cis-dodec-5-enoyl-CoA -> hydrogen peroxide + trans-2,cis-5-dodecadienoyl-CoA in the peroxisome. acyl-CoA oxidase (cis-dodec-5-enoyl-CoA) (EC 1.3.3.6), encoded by POX1.
- trans-2,cis-5-dodecadienoyl-CoA -> trans-3,cis-5-dodecadienoyl-CoA in the peroxisome. delta3,delta2-enoyl-CoA isomerase (trans-2,cis-5-dodecadienoyl-CoA) (EC 5.3.3.8), encoded by ECI1.
- CoA + 3-oxo-cis-dodec-5-enoyl-CoA -> acetyl-CoA + cis-dec-3-enoyl-CoA in the peroxisome. acetyl-CoA C-acyltransferase (cis-dec-3-enoyl-CoA) (EC 2.3.1.16), encoded by POT1.
- cis-dec-3-enoyl-CoA -> trans-dec-2-enoyl-CoA in the peroxisome. delta3,delta2-enoyl-CoA isomerase (cis-dec-3-enoyl-CoA) (EC 5.3.3.8), encoded by ECI1.
- CoA + 3-oxo-cis-octadec-9-enoyl-CoA -> acetyl-CoA + cis-hexadec-7-enoyl-CoA in the peroxisome. acetyl-CoA C-acyltransferase (cis-hexadec-7-enoyl-CoA) (EC 2.3.1.16), encoded by POT1.
- oxygen + cis-hexadec-7-enoyl-CoA -> hydrogen peroxide + trans-2,cis-7-hexadecadienoyl-CoA in the peroxisome. acyl-CoA oxidase (cis-hexadec-7-enoyl-CoA) (EC 1.3.3.6), encoded by POX1.
- CoA + 3-oxo-cis-hexadec-7-enoyl-CoA -> acetyl-CoA + cis-tetradec-5-enoyl-CoA in the peroxisome. acetyl-CoA C-acyltransferase (cis-tetradec-5-enoyl-CoA) (EC 2.3.1.16), encoded by POT1.
- oxygen + cis-tetradec-5-enoyl-CoA -> hydrogen peroxide + trans-2,cis-5-tetradecadienoyl-CoA in the peroxisome. acyl-CoA oxidase (cis-tetradec-5-enoyl-CoA) (EC 1.3.3.6), encoded by POX1.
- trans-2,cis-5-tetradecadienoyl-CoA -> trans-3,cis-5-tetradecadienoyl-CoA in the peroxisome. delta3,delta2-enoyl-CoA isomerase (trans-2,cis-5-tetradecadienoyl-CoA) (EC 5.3.3.8), encoded by ECI1.
- CoA + 3-oxo-cis-tetradec-5-enoyl-CoA -> acetyl-CoA + cis-dodec-3-enoyl-CoA in the peroxisome. acetyl-CoA C-acyltransferase (cis-dodec-3-enoyl-CoA) (EC 2.3.1.16), encoded by POT1.
- cis-dodec-3-enoyl-CoA -> trans-dodec-2-enoyl-CoA in the peroxisome. delta3,delta2-enoyl-CoA isomerase (cis-dodec-3-enoyl-CoA) (EC 5.3.3.8), encoded by ECI1.
- trans-dodec-3-enoyl-CoA -> trans-dodec-2-enoyl-CoA in the peroxisome. delta3,delta2-enoyl-CoA isomerase (trans-dodec-3-enoyl-CoA) (EC 5.3.3.8), encoded by ECI1.
- trans-tetradec-3-enoyl-CoA -> trans-tetradec-2-enoyl-CoA in the peroxisome. delta3,delta2-enoyl-CoA isomerase (trans-tetradec-3-enoyl-CoA) (EC 5.3.3.8), encoded by ECI1.
- 2-methylbutanal + H+ + NADH + 8.0515e-06 prot_C4R6A5 -> 2-methylbutanol + NAD in the cytoplasm. aldehyde dehydrogenase (2-methylbutanol, NAD) (No1), encoded by SFA1.
- H+ + NADH + phenylacetaldehyde + 8.0515e-06 prot_C4R6A5 -> 2-phenylethanol + NAD in the cytoplasm. aldehyde dehydrogenase (2-phenylethanol, NAD) (No1), encoded by SFA1.
- 3-methylbutanal + H+ + NADH + 8.0515e-06 prot_C4R6A5 -> isoamylol + NAD in the cytoplasm. aldehyde dehydrogenase (isoamyl alcohol, NAD) (No1), encoded by SFA1.
- H+ + isobutyraldehyde + NADH + 8.0515e-06 prot_C4R6A5 -> isobutanol + NAD in the cytoplasm. aldehyde dehydrogenase (isobutyl alcohol, NAD) (No1), encoded by SFA1.
- H+ + indol-3-ylacetaldehyde + NADH + 8.0515e-06 prot_C4R6A5 -> NAD + tryptophol in the cytoplasm. aldehyde dehydrogenase (tryptophol, NAD) (No1), encoded by SFA1.
- formaldehyde + glutathione + NAD + 0.0010404 prot_C4R6A5 -> H+ + NADH + S-formylglutathione in the cytoplasm. formaldehyde dehydrogenase (No1), encoded by SFA1.
- 2 acetyl-CoA -> acetoacetyl-CoA + CoA in the cytoplasm. acetyl-CoA C-acetyltransferase (EC 2.3.1.9), encoded by C4QY22_KOMPG.
- acetoacetyl-CoA + CoA -> 2 acetyl-CoA in the cytoplasm. acetyl-CoA C-acetyltransferase (reversible) (EC 2.3.1.9), encoded by C4QY22_KOMPG.
- 2 acetyl-CoA -> acetoacetyl-CoA + CoA in the mitochondrion. acetyl-CoA C-acetyltransferase (EC 2.3.1.9), encoded by C4QY22_KOMPG.
- acetoacetyl-CoA + CoA -> 2 acetyl-CoA in the mitochondrion. acetyl-CoA C-acetyltransferase (reversible) (EC 2.3.1.9), encoded by C4QY22_KOMPG.
- ethanol + NAD -> acetaldehyde + H+ + NADH in the cytoplasm. alcohol dehydrogenase (ethanol to acetaldehyde) (EC 1.1.1.1), encoded by ADH2.
- acetaldehyde + H2O + NADP(+) -> acetate + 2 H+ + NADPH in the cytoplasm. aldehyde dehydrogenase (acetaldehyde, NADP) (EC 1.2.1.4), encoded by ALD6.
- acetaldehyde + H+ + NADH -> ethanol + NAD in the cytoplasm. alcohol dehydrogenase, (acetaldehyde to ethanol) (EC 1.1.1.1), encoded by ADH5 or ADH1.
- CoA + ATP + laurate -> lauroyl-CoA + AMP + diphosphate in the endoplasmic reticulum membrane. fatty-acid--CoA ligase (dodecanoate), ER membrane (EC 6.2.1.3), encoded by FAA1.
- lauroyl-CoA + AMP + diphosphate -> CoA + ATP + laurate in the endoplasmic reticulum membrane. fatty-acid--CoA ligase (dodecanoate), ER membrane (reversible) (EC 6.2.1.3), encoded by FAA1.
- CoA + ATP + myristate -> myristoyl-CoA + AMP + diphosphate in the endoplasmic reticulum membrane. fatty-acid--CoA ligase (tetradecanoate), ER membrane (EC 6.2.1.3), encoded by FAA4 or FAA1.
- myristoyl-CoA + AMP + diphosphate -> CoA + ATP + myristate in the endoplasmic reticulum membrane. fatty-acid--CoA ligase (tetradecanoate), ER membrane (reversible) (EC 6.2.1.3), encoded by FAA4 or FAA1.
- CoA + ATP + palmitate -> palmitoyl-CoA + AMP + diphosphate in the endoplasmic reticulum membrane. fatty-acid--CoA ligase (hexadecanoate), ER membrane (EC 6.2.1.3), encoded by FAA4 or FAA1.
- palmitoyl-CoA + AMP + diphosphate -> CoA + ATP + palmitate in the endoplasmic reticulum membrane. fatty-acid--CoA ligase (hexadecanoate), ER membrane (reversible) (EC 6.2.1.3), encoded by FAA4 or FAA1.
- CoA + ATP + palmitoleate -> palmitoleoyl-CoA(4-) + AMP + diphosphate in the endoplasmic reticulum membrane. fatty-acid--CoA ligase (hexadecenoate), ER membrane (EC 6.2.1.3), encoded by FAA4 or FAA1.
- palmitoleoyl-CoA(4-) + AMP + diphosphate -> CoA + ATP + palmitoleate in the endoplasmic reticulum membrane. fatty-acid--CoA ligase (hexadecenoate), ER membrane (reversible) (EC 6.2.1.3), encoded by FAA4 or FAA1.
- CoA + ATP + stearate -> stearoyl-CoA + AMP + diphosphate in the endoplasmic reticulum membrane. fatty-acid--CoA ligase (octadecanoate), ER membrane (EC 6.2.1.3), encoded by FAA4 or FAA1.
- stearoyl-CoA + AMP + diphosphate -> CoA + ATP + stearate in the endoplasmic reticulum membrane. fatty-acid--CoA ligase (octadecanoate), ER membrane (reversible) (EC 6.2.1.3), encoded by FAA4 or FAA1.
- CoA + ATP + oleate -> oleoyl-CoA + AMP + diphosphate in the endoplasmic reticulum membrane. fatty-acid--CoA ligase (octadecenoate), ER membrane (EC 6.2.1.3), encoded by FAA4 or FAA1.
- oleoyl-CoA + AMP + diphosphate -> CoA + ATP + oleate in the endoplasmic reticulum membrane. fatty-acid--CoA ligase (octadecenoate), ER membrane (reversible) (EC 6.2.1.3), encoded by FAA4 or FAA1.
- CoA + ATP + laurate -> diphosphate + AMP + lauroyl-CoA in the lipid particle. fatty-acid--CoA ligase (dodecanoate), lipid particle (EC 6.2.1.3), encoded by FAA1.
- diphosphate + AMP + lauroyl-CoA -> CoA + ATP + laurate in the lipid particle. fatty-acid--CoA ligase (dodecanoate), lipid particle (reversible) (EC 6.2.1.3), encoded by FAA1.
- CoA + ATP + myristate -> diphosphate + AMP + myristoyl-CoA in the lipid particle. fatty-acid--CoA ligase (tetradecanoate), lipid particle (EC 6.2.1.3), encoded by FAA4 or FAA1.
- diphosphate + AMP + myristoyl-CoA -> CoA + ATP + myristate in the lipid particle. fatty-acid--CoA ligase (tetradecanoate), lipid particle (reversible) (EC 6.2.1.3), encoded by FAA4 or FAA1.
- CoA + ATP + palmitate -> diphosphate + AMP + palmitoyl-CoA in the lipid particle. fatty-acid--CoA ligase (hexadecanoate), lipid particle (EC 6.2.1.3), encoded by FAA4 or FAA1.
- diphosphate + AMP + palmitoyl-CoA -> CoA + ATP + palmitate in the lipid particle. fatty-acid--CoA ligase (hexadecanoate), lipid particle (reversible) (EC 6.2.1.3), encoded by FAA4 or FAA1.
- CoA + ATP + palmitoleate -> diphosphate + AMP + palmitoleoyl-CoA(4-) in the lipid particle. fatty-acid--CoA ligase (hexadecenoate), lipid particle (EC 6.2.1.3), encoded by FAA4 or FAA1.
- diphosphate + AMP + palmitoleoyl-CoA(4-) -> CoA + ATP + palmitoleate in the lipid particle. fatty-acid--CoA ligase (hexadecenoate), lipid particle (reversible) (EC 6.2.1.3), encoded by FAA4 or FAA1.
- CoA + ATP + stearate -> diphosphate + AMP + stearoyl-CoA in the lipid particle. fatty-acid--CoA ligase (octadecanoate), lipid particle (EC 6.2.1.3), encoded by FAA4 or FAA1.
- diphosphate + AMP + stearoyl-CoA -> CoA + ATP + stearate in the lipid particle. fatty-acid--CoA ligase (octadecanoate), lipid particle (reversible) (EC 6.2.1.3), encoded by FAA4 or FAA1.
- CoA + ATP + oleate -> diphosphate + AMP + oleoyl-CoA in the lipid particle. fatty-acid--CoA ligase (octadecenoate), lipid particle (EC 6.2.1.3), encoded by FAA4 or FAA1.
- diphosphate + AMP + oleoyl-CoA -> CoA + ATP + oleate in the lipid particle. fatty-acid--CoA ligase (octadecenoate), lipid particle (reversible) (EC 6.2.1.3), encoded by FAA4 or FAA1.
- ATP + CoA + palmitoleate -> AMP + diphosphate + palmitoleoyl-CoA(4-) in the peroxisome. fatty-acid--CoA ligase (hexadecenoate), peroxisome (EC 6.2.1.3), encoded by FAA2.
- oxygen + palmitoleoyl-CoA(4-) -> hydrogen peroxide + trans-2,cis-9-hexadecadienoyl-CoA in the peroxisome. acyl-CoA oxidase (palmitoleoyl-CoA) (EC 1.3.3.6), encoded by POX1.
- AMP + diphosphate + palmitoleoyl-CoA(4-) -> ATP + CoA + palmitoleate in the peroxisome. fatty-acid--CoA ligase (hexadecenoate), peroxisome (reversible) (EC 6.2.1.3), encoded by FAA2.
- ATP + CoA + oleate -> AMP + diphosphate + oleoyl-CoA in the peroxisome. fatty-acid--CoA ligase (octadecenoate), peroxisome (EC 6.2.1.3), encoded by FAA2.
- oleoyl-CoA + oxygen -> hydrogen peroxide + trans-2,cis-9-octadecadienoyl-CoA in the peroxisome. acyl-CoA oxidase (oleoyl-CoA) (EC 1.3.3.6), encoded by POX1.
- AMP + diphosphate + oleoyl-CoA -> ATP + CoA + oleate in the peroxisome. fatty-acid--CoA ligase (octadecenoate), peroxisome (reversible) (EC 6.2.1.3), encoded by FAA2.
- ATP + CoA + arachidate -> AMP + diphosphate + icosanoyl-CoA in the cell envelope. fatty-acid--CoA ligase (arachidate), cell envelope (EC 6.2.1.3), encoded by FAA3.
- AMP + diphosphate + icosanoyl-CoA -> ATP + CoA + arachidate in the cell envelope. fatty-acid--CoA ligase (arachidate), cell envelope (reversible) (EC 6.2.1.3), encoded by FAA3.
- ATP + CoA + behenate -> AMP + diphosphate + docosanoyl-CoA in the cell envelope. fatty-acid--CoA ligase (behenate), cell envelope (EC 6.2.1.3), encoded by FAA3.
- AMP + diphosphate + docosanoyl-CoA -> ATP + CoA + behenate in the cell envelope. fatty-acid--CoA ligase (behenate), cell envelope (reversible) (EC 6.2.1.3), encoded by FAA3.
- ATP + CoA + lignoceric acid -> AMP + diphosphate + tetracosanoyl-CoA in the cell envelope. fatty-acid--CoA ligase (lignoceric acid), cell envelope (EC 6.2.1.3), encoded by FAA3.
- AMP + diphosphate + tetracosanoyl-CoA -> ATP + CoA + lignoceric acid in the cell envelope. fatty-acid--CoA ligase (lignoceric acid), cell envelope (reversible) (EC 6.2.1.3), encoded by FAA3.
- ATP + CoA + cerotic acid -> AMP + diphosphate + hexacosanoyl-CoA in the cell envelope. fatty-acid--CoA ligase (cerotic acid), cell envelope (EC 6.2.1.3), encoded by FAA3.
- AMP + diphosphate + hexacosanoyl-CoA -> ATP + CoA + cerotic acid in the cell envelope. fatty-acid--CoA ligase (cerotic acid), cell envelope (reversible) (EC 6.2.1.3), encoded by FAA3.

Genes: POT1, C4QY22_KOMPG, POX1, ADH2, ADH3, ALD6, ALD4, ALD5, FAA2, ADH5, ADH1, FAA1, FAA4, FAA3, ECI1, SFA1

Subsystem: Fatty acid degradation